L-serine biosynthesis in Rotaria magnacalcarata

Class: Amino-acid biosynthesis. Proteins placed by automatic annotation (unreviewed entries).

Sub-pathway: L-serine from 3-phospho-D-glycerate
Step 2 of 3: phosphoserine transaminase (EC 2.6.1.52). Genes: OVN521_LOCUS1188 (A0A819I6A3)
  O-phospho-L-serine + 2-oxoglutarate = 3-phosphooxypyruvate + L-glutamate [RHEA:14329]
  4-(phosphooxy)-L-threonine + 2-oxoglutarate = (R)-3-hydroxy-2-oxo-4-phosphooxybutanoate + L-glutamate [RHEA:16573]

Not placed at a step:
Other members. Genes: OVN521_LOCUS16416 (A0A816N4Y9), OVN521_LOCUS35351 (A0A820PRA4)
